# Protein modification > phosphorylation > TKL protein kinase superfamily > LRR-XIII protein kinase families > protein kinase (LRR-XIIIb)

Organism: Triticum turgidum
Source: MapMan bin assignment (PLAZA 5.0)

Genes assigned to this bin (6):
TRITD6Bv1G196670, TRITD7Bv1G027340, TRITD7Av1G016960, TRITD4Av1G245180, TRITD7Av1G052720, TRITD6Av1G201490

Identifier: 18.4.1.13.2
Parent bin: Protein modification > phosphorylation > TKL protein kinase superfamily > LRR-XIII protein kinase families
